One subsystem of 2796361.3 (emmamglass/ProbioticsAndWomensHealth), a genome-scale metabolic model of Kingella bonacorsii: 7 reactions and 9 genes.
The model file names no subsystems; reactions are grouped by the subsystem or pathway that their identifiers have in BiGG, VMH, KEGG or MetaCyc, so a group may be only a fragment of its pathway.
Identifiers like dar:Daro_3329 are KEGG genes, often of other species, which seem to stand in for this genome's matching genes.

1. Nitrile aminohydrolase, EC 3.5.5.1, 3.5.5.2, 3.5.5.5
   R-CN + 2 H2O <=> Carboxylic acid + NH3  (cytosol)
   Genes: dar:Daro_3329

2. ATP:carbamate phosphotransferase, EC 2.7.2.2
   Carbamate + ATP <=> ADP + Carbamoylphosphate  (cytosol)
   Genes: koa:H3L93_00385 or haxi:HAALTHF_04080n

3. reduced ferredoxin:dinitrogen oxidoreductase (ATP-hydrolysing), EC 1.18.6.1
   N2 + 16 H2O + 16 ATP + 8 Reducedferredoxin <=> 16 ADP + 16 Phosphate + 2 NH3 + 6 H+ + 8 Oxidizedferredoxin + H2  (cytosol)
   Genes: fpla:A4U99_06700 or mmq:MmarC5_1528

4. Nitrite Reductase (No-Forming), EC 1.7.2.1
   Nitrite + H+ + Cytochrome c2+ <=> NO + H2O + Cytochrome c3+  (cytosol)
   Genes: koa:H3L93_10505 or put:PT7_3282

5. ammonia:ferricytochrome-c oxidoreductase, EC 1.7.2.2
   2 H2O + NH3 + 6 Cytochrome c3+ <=> 7 H+ + Nitrite + 6 Cytochrome c2+  (cytosol)
   Genes: hpr:PARA_00840

6. Nitric-Oxide:Oxidized Azurin Oxidoreductase, EC 1.7.2.1
   Oxidized azurin + H2O + NO <=> Reduced azurin + H+ + Nitrite  (cytosol)
   Genes: koa:H3L93_10505 or put:PT7_3282

7. ammonium-hydroxide:NADP+ oxidoreductase, EC 1.7.1.4
   3 NADH + 4 H+ + Nitrite => NH4OH + H2O + 3 NAD  (cytosol)
   Genes: aprs:BI364_15200

Genes: dar:Daro_3329, koa:H3L93_10505, put:PT7_3282, koa:H3L93_00385, haxi:HAALTHF_04080n, fpla:A4U99_06700, mmq:MmarC5_1528, aprs:BI364_15200, hpr:PARA_00840

Subsystem: Nitrogen metabolism